MCU
Organism: Homo sapiens
Modification: phosphorylation
Evidence: text mining, prediction, high-throughput screens or automatic expansion of pathway diagrams; not curated as such by hand; the effect may be indirect
Protein name: Calcium uniporter protein, mitochondrial

Proteins and sites reported downstream:
MCU: Ser92 [REACH; PMID 32499574]